Organism: Lotus japonicus
Source: MapMan bin assignment (PLAZA 5.0)

Component (9):
Lj5g0007773, Lj3g0016238, Lj6g0002522, Lj1g0023770, Lj4g0022318, Lj4g0014340, Lj6g0026286, LjContig00081g0010953, Lj3g0019233

Component (16):
Lj1g0001999 Lj1g0009917 Lj2g0006625 Lj4g0006016 Lj4g0009958 Lj4g0019665 Lj4g0025189 Lj5g0009230 Lj5g0015809 Lj5g0018496 Lj5g0021356 Lj6g0000035 Lj6g0008109 Lj6g0010798 LjContig00081g0026781 LjContig00312_ERROPOS870357g0014070

Component (8):
Lj6g0026759, Lj3g0014532, Lj6g0011753, Lj6g0010334, Lj3g0024651, Lj1g0008679, Lj5g0002484, Lj1g0005757

MapMan bin: RNA biosynthesis > transcriptional regulation > NF-Y transcription factor complex
Identifier: 15.5.49
Parent bin: RNA biosynthesis > transcriptional regulation
Child terms with annotated genes: RNA biosynthesis > transcriptional regulation > NF-Y transcription factor complex > component NF-YA (9); RNA biosynthesis > transcriptional regulation > NF-Y transcription factor complex > component NF-YB (16); RNA biosynthesis > transcriptional regulation > NF-Y transcription factor complex > component NF-YC (8)
